Organism: Obba rivulosa. Proteins placed by automatic annotation (unreviewed entries).

Other members. Genes: OBBRIDRAFT_815162 (A0A8E2AJA6), OBBRIDRAFT_813927 (A0A8E2DI76)

Pathway: N-glycan degradation (glycan metabolism) in Obba rivulosa.
